Organism: Nocardioides lianchengensis. Proteins placed by automatic annotation (unreviewed entries).

Member: trehalose-phosphatase (EC 3.1.3.12). Genes: SAMN05421872_10118 (A0A1G6I151)
  alpha,alpha-trehalose 6-phosphate + H2O = alpha,alpha-trehalose + phosphate [RHEA:23420]
Other members. Genes: SAMN05421872_11429 (A0A1G6ZSP6)

Pathway: trehalose biosynthesis (glycan biosynthesis) in Nocardioides lianchengensis.
